KBase model GCF_000147875.1: Streptomycin biosynthesis
Organism: Methanolacinia petrolearia DSM 11571
5 reactions and 2 genes.
The model file names no subsystems; reactions are grouped by the subsystem or pathway that their identifiers have in BiGG, VMH, KEGG or MetaCyc, so a group may be only a fragment of its pathway.

1. dTTP:alpha-D-glucose-1-phosphate thymidylyltransferase (rxn01675_c0), EC 2.7.7.24
   Glucose-1-phosphate + TTP <=> PPi + dTDPglucose  (cytosol)
   Genes: MPET_RS05210

2. dTDPglucose 4,6-hydro-lyase (rxn01997_c0), EC 4.2.1.46
   dTDPglucose => H2O + dTDP-4-oxo-6-deoxy-D-glucose  (cytosol)

3. dTDP-4-dehydro-6-deoxy-D-glucose 3,5-epimerase (rxn02000_c0), EC 5.1.3.13
   dTDP-4-oxo-6-deoxy-D-glucose => dTDP-4-oxo-L-rhamnose  (cytosol)

4. dTDP-6-deoxy-L-mannose:NADP+ 4-oxidoreductase (rxn02003_c0), EC 1.1.1.133
   NADPH + H+ + dTDP-4-oxo-L-rhamnose => NADP + dTDP-rhamnose  (cytosol)

5. 1D-myo-Inositol 3-phosphate phosphohydrolase (rxn00883_c0), EC 3.1.3.25
   H2O + Inositol 3-phosphate => Phosphate + L-Inositol  (cytosol)
   Genes: MPET_RS06320

Genes: MPET_RS05210, MPET_RS06320